Oryzalide A biosynthesis

Organism: Eucalyptus grandis
Source: Plant Reactome R-EGR-9610720; GO: diterpene phytoalexin biosynthetic process (GO:0051502)

Inferred computationally, by protein orthology, from the curated rice pathway; names of forms and residue numbers follow that pathway's proteins.

Part of: Secondary metabolism

Steps:

1. ent-isokaurene biosynthesis
Inputs: ent-copalyl diphosphate
Outputs: diphosphate + ent-isokaurene
Compartment: plastid stroma
Catalysed by: LOC104450546, ent-isokaurene synthase activity
Where:
  ent-copalyl diphosphate = 5beta,9alpha,10alpha-labda-8(20),13-dien-15-yl diphosphate

Members (1): LOC104450546